A KEGG organism pathway
Organism: Virgibacillus sp. 6R (Prokaryotes > Bacteria > Bacilli > Virgibacillus)
Projected from a reference pathway through KEGG orthologs, so not all of it need apply to this organism.

[Reaction sequence 1]
1) 5-Phospho-alpha-D-ribose 1-diphosphate <=> 1-(5-Phospho-D-ribosyl)-ATP. 1-(5-Phospho-D-ribosyl)-ATP + Diphosphate <=> ATP + 5-Phospho-alpha-D-ribose 1-diphosphate (R01071, EC 2.4.2.17). Catalysed by ATP phosphoribosyltransferase: BKP57_14480; ATP phosphoribosyltransferase regulatory subunit: BKP57_14485.
2) 1-(5-Phospho-D-ribosyl)-ATP => Phosphoribosyl-AMP. 1-(5-Phospho-D-ribosyl)-ATP + H2O <=> Phosphoribosyl-AMP + Diphosphate (R04035, EC 3.6.1.31). Catalysed by phosphoribosyl-AMP cyclohydrolase / phosphoribosyl-ATP pyrophosphohydrolase: BKP57_14450.
3) Phosphoribosyl-AMP => 5-(5-Phospho-D-ribosylaminoformimino)-1-(5-phosphoribosyl)-imidazole-4-carboxamide. Phosphoribosyl-AMP + H2O <=> 5-(5-Phospho-D-ribosylaminoformimino)-1-(5-phosphoribosyl)-imidazole-4-carboxamide (R04037, EC 3.5.4.19). Catalysed by phosphoribosyl-AMP cyclohydrolase / phosphoribosyl-ATP pyrophosphohydrolase: BKP57_14450.
4) 5-(5-Phospho-D-ribosylaminoformimino)-1-(5-phosphoribosyl)-imidazole-4-carboxamide <=> N-(5'-Phospho-D-1'-ribulosylformimino)-5-amino-1-(5''-phospho-D-ribosyl)-4-imidazolecarboxamide (R04640, EC 5.3.1.16). Catalysed by phosphoribosylformimino-5-aminoimidazole carboxamide ribotide isomerase: BKP57_14460.
5) N-(5'-Phospho-D-1'-ribulosylformimino)-5-amino-1-(5''-phospho-D-ribosyl)-4-imidazolecarboxamide => D-erythro-1-(Imidazol-4-yl)glycerol 3-phosphate. N-(5'-Phospho-D-1'-ribulosylformimino)-5-amino-1-(5''-phospho-D-ribosyl)-4-imidazolecarboxamide + L-Glutamine <=> D-erythro-1-(Imidazol-4-yl)glycerol 3-phosphate + 1-(5'-Phosphoribosyl)-5-amino-4-imidazolecarboxamide + L-Glutamate (R04558, EC 4.3.2.10). Catalysed by imidazole glycerol-phosphate synthase subunit HisF: BKP57_14455; imidazole glycerol-phosphate synthase subunit HisH: BKP57_14465.
6) D-erythro-1-(Imidazol-4-yl)glycerol 3-phosphate => 3-(Imidazol-4-yl)-2-oxopropyl phosphate. D-erythro-1-(Imidazol-4-yl)glycerol 3-phosphate <=> 3-(Imidazol-4-yl)-2-oxopropyl phosphate + H2O (R03457, EC 4.2.1.19). Catalysed by imidazoleglycerol-phosphate dehydratase: hisB (BKP57_14470).
7) 3-(Imidazol-4-yl)-2-oxopropyl phosphate <=> L-Histidinol phosphate. L-Histidinol phosphate + 2-Oxoglutarate <=> 3-(Imidazol-4-yl)-2-oxopropyl phosphate + L-Glutamate (R03243, EC 2.6.1.9). Catalysed by histidinol-phosphate aminotransferase: BKP57_00165, BKP57_14445.
8) L-Histidinol phosphate => L-Histidinol. L-Histidinol phosphate + H2O <=> L-Histidinol + Orthophosphate (R03013, EC 3.1.3.15). Catalysed by histidinol-phosphatase (PHP family): BKP57_14490.
9) L-Histidinol => L-Histidinal. L-Histidinol + NAD+ <=> L-Histidinal + NADH + H+ (R03012, EC 1.1.1.23). Catalysed by histidinol dehydrogenase: BKP57_14475.
10) L-Histidinal => L-Histidine. L-Histidinal + H2O + NAD+ <=> L-Histidine + NADH + H+ (R01163, EC 1.1.1.23). Catalysed by histidinol dehydrogenase: BKP57_14475.

[Reaction sequence 2 (genes listed for only part of it)]
1) L-Histidine => Urocanate. L-Histidine <=> Urocanate + Ammonia (R01168, EC 4.3.1.3). Catalysed by histidine ammonia-lyase: BKP57_04505.
2) Urocanate => 4-Imidazolone-5-propanoate. 4-Imidazolone-5-propanoate <=> Urocanate + H2O (R02914, EC 4.2.1.49). Catalysed by urocanate hydratase: BKP57_04525.
3) 4-Imidazolone-5-propanoate => N-Formimino-L-glutamate. 4-Imidazolone-5-propanoate + H2O <=> N-Formimino-L-glutamate (R02288, EC 3.5.2.7). Catalysed by imidazolonepropionase: BKP57_04520.
4) N-Formimino-L-glutamate => N-Formyl-L-glutamate. Reaction R02286. No gene is listed for this step.
5) N-Formyl-L-glutamate => L-Glutamate. Reaction R00525. No gene is listed for this step.
* Alternative to steps 4-5: N-Formimino-L-glutamate => L-Glutamate. N-Formimino-L-glutamate + H2O <=> L-Glutamate + Formamide (R02285, EC 3.5.3.8). Catalysed by formiminoglutamase: BKP57_04530.

[Further reactions]
* Imidazole-4-acetaldehyde => Imidazole-4-acetate. Imidazole-4-acetaldehyde + NAD+ + H2O <=> Imidazole-4-acetate + NADH + H+ (R04065, EC 1.2.1.3). Catalysed by aldehyde dehydrogenase (NAD+): BKP57_00545, BKP57_03305, BKP57_05580, BKP57_10040, BKP57_16000.

This pathway is Histidine metabolism - Virgibacillus sp. 6R.
KEGG pathway vig00340
Class: Metabolism > Amino acid metabolism

[Modules complete in this genome]
* Histidine biosynthesis, PRPP => histidine (M00026)
* Histidine degradation, histidine => N-formiminoglutamate => glutamate (M00045)
